Organism: Podargus strigoides. Proteins placed by automatic annotation (unreviewed entries).

Sub-pathway: pyridoxal 5'-phosphate from pyridoxal
Step 1 of 1: pyridoxal kinase (EC 2.7.1.35). Genes: Pdxk (PODSTR_R06638, A0A7L4GR18)
  pyridoxal + ATP = pyridoxal 5'-phosphate + ADP + H(+) [RHEA:10224]
  pyridoxamine + ATP = pyridoxamine 5'-phosphate + ADP + H(+) [RHEA:25104]
  pyridoxine + ATP = pyridoxine 5'-phosphate + ADP + H(+) [RHEA:25108]

Not placed at a step:
Other members. Genes: Pnpo (PODSTR_R06348, A0A7L4HB37)

Pathway: pyridoxal 5'-phosphate salvage (cofactor metabolism) in Podargus strigoides.
